SELE: predicted functional interactions
Reactome functional interaction network. Organism: Homo sapiens.

- SELE has a predicted functional interaction (classifier score) with MCAM (0.89), SELL (0.96), SELP (0.92).